RNA biosynthesis > RNA polymerase II-dependent transcription > transcription elongation > ELONGATOR transcription elongation complex > component ELP3
Durio zibethinus, MapMan bin assignment (PLAZA 5.0)

Identifier: 15.3.5.2.3
Parent bin: RNA biosynthesis > RNA polymerase II-dependent transcription > transcription elongation > ELONGATOR transcription elongation complex

Genes assigned to this bin (1):
- Duzib084G0269
